# Protein modification > phosphorylation > TKL protein kinase superfamily > LRR-XIII protein kinase families > protein kinase (LRR-XIIIa)

Organism: Aquilegia oxysepala
Source: MapMan bin assignment (PLAZA 5.0)

Genes assigned to this bin (3):
- Aqoxy1G01814
- Aqoxy1G02764
- Aqoxy3G03255

Identifier: 18.4.1.13.1
Parent bin: Protein modification > phosphorylation > TKL protein kinase superfamily > LRR-XIII protein kinase families
